Organism: Eubosmina coregoni. Proteins placed by automatic annotation (unreviewed entries).

Sub-pathway: D-glyceraldehyde 3-phosphate and acetaldehyde from 2-deoxy-alpha-D-ribose 1-phosphate
Step 2 of 2: deoxyribose-phosphate aldolase (EC 4.1.2.4). Genes: EOG090X08W6 (A0A4Y7LLB3)
  2-deoxy-D-ribose 5-phosphate = D-glyceraldehyde 3-phosphate + acetaldehyde [RHEA:12821]

Pathway: 2-deoxy-D-ribose 1-phosphate degradation (carbohydrate degradation) in Eubosmina coregoni.
